TCA / org >  transformation > TCA > IDH
Physcomitrium patens, MapMan bin assignment (MapMan 3, cosmoss V1.6)

Identifier: 8.1.4
Parent bin: TCA / org >  transformation

Genes assigned to this bin (12):
- Pp1s101_151V6.1
- Pp1s152_81V6.1
- Pp1s15_422V6.1
- Pp1s15_422V6.2
- Pp1s195_48V6.1
- Pp1s195_48V6.2
- Pp1s212_85V6.1
- Pp1s212_85V6.2
- Pp1s241_32V6.1
- Pp1s245_29V6.1
- Pp1s245_29V6.2
- Pp1s379_28V6.1
